AGORA2 Bradyrhizobium yuanmingense BR3267: Naphthalene degradation
Organism: Bradyrhizobium yuanmingense BR3267
4 reactions and 4 genes.

1. salicylate,NADH:oxygen oxidoreductase (HSNOOX), EC 1.14.13.1
   4-Hydroxymethylsalicylate + 2 H+ + NADH + O2 => 4-Hydroxymethylcatechol + CO2 + H2O + NAD+  (cytosol)
   Genes: AOQ72_RS28335 or AOQ72_RS29825

2. salicylate,NADH:oxygen oxidoreductase (MCREAOOX), EC 1.14.13.1
   2 H+ + m-Cresotic acid + NADH + O2 => 4-Methylcatechol + CO2 + H2O + NAD+  (cytosol)
   Genes: AOQ72_RS29825 or AOQ72_RS28335

3. Acetyl-CoA:acetoacetyl-CoA transferase, alpha subunit (EC 2.8.3.8) (SNCOAT), EC 2.8.3.-
   Naphthyl-2-methyl-succinic acid + Succinyl-CoA <=> Naphthyl-2-methyl-succinyl-CoA + Succinate  (cytosol)
   Genes: (AOQ72_RS01325 or AOQ72_RS34750) and unknown gene

4. salicylate,NADH:oxygen oxidoreductase (SNOOX), EC 1.14.13.1
   3-Methylsalicylate + 2 H+ + NADH + O2 => 3-Methylcatechol + CO2 + H2O + NAD+  (cytosol)
   Genes: AOQ72_RS28335 or AOQ72_RS29825

Genes: AOQ72_RS28335, AOQ72_RS29825, AOQ72_RS01325, AOQ72_RS34750